Xanthomonas campestris WHRI 10255
=================================

Carbohydrate-active enzymes of this genome, by CAZy family (locus or protein name [GenBank protein]).
Taxonomy ID: 339
Lineage: cellular organisms; Bacteria; Pseudomonadati; Pseudomonadota; Gammaproteobacteria; Lysobacterales; Lysobacteraceae; Xanthomonas
Glycoside Hydrolases (GH) in 94 proteins; GlycosylTransferases (GT) in 52 proteins; Polysaccharide Lyases (PL) in 5 proteins; Carbohydrate Esterases (CE) in 8 proteins; Carbohydrate-Binding Modules (CBM) in 15 proteins

GH1 (1): ABQF78_018750 [XFD09024.1]
GH2 (4): ABQF78_021125 (GalB) [XFD09445.1]; ABQF78_006080 [XFD10640.1]; ABQF78_014620 (GalA) [XFD08294.1]; ABQF78_004945 [XFD10441.1]
GH3 (7): ABQF78_021065 [XFD09433.1]; ABQF78_019465 [XFD09156.1]; ABQF78_014485 (NagZ) [XFD08268.1]; ABQF78_015515 [XFD08447.1]; ABQF78_008960 [XFD11153.1]; ABQF78_013860 [XFD11583.1]; ABQF78_006075 [XFD10639.1]
GH5 (4): ABQF78_000155 [XFD09588.1]; ABQF78_000150 [XFD11442.1]; ABQF78_000160 [XFD09589.1]; ABQF78_008975 [XFD11156.1]
GH5+CBM2 (1): ABQF78_003265 [XFD10140.1]
GH5+CBM63 (1): ABQF78_003180 [XFD10126.1]
GH6 (2): ABQF78_003185 [XFD11468.1]; ABQF78_004955 [XFD11486.1]
GH9 (1): ABQF78_012285 [XFD07876.1]
GH10 (2): ABQF78_021120 [XFD09444.1]; ABQF78_021135 [XFD09447.1]
GH12 (1): ABQF78_003960 [XFD10265.1]
GH13 (6): ABQF78_004050 [XFD10280.1]; ABQF78_000780 [XFD09704.1]; ABQF78_012670 [XFD07941.1]; ABQF78_002175 (TreY) [XFD09947.1]; ABQF78_000785 (TreS) [XFD09705.1]; ABQF78_017360 [XFD11616.1]
GH15 (3): ABQF78_015575 [XFD08459.1]; ABQF78_005310 [XFD10507.1]; ABQF78_020395 [XFD09320.1]
GH16 (1): ABQF78_014970 [XFD08352.1]
GH18 (1): ABQF78_006090 [XFD10642.1]
GH20 (1): ABQF78_006085 [XFD10641.1]
GH23 (4): ABQF78_011965 [XFD07818.1]; ABQF78_007730 [XFD10940.1]; ABQF78_003830 [XFD10242.1]; ABQF78_021905 [XFD11676.1]
GH23+CBM50 (1): ABQF78_016135 [XFD08559.1]
GH28 (2): ABQF78_003565 [XFD10191.1]; ABQF78_011665 [XFD07763.1]
GH29 (2): ABQF78_014645 [XFD08298.1]; ABQF78_006095 [XFD10643.1]
GH30 (2): ABQF78_016780 [XFD08667.1]; ABQF78_015580 [XFD11600.1]
GH31 (1): ABQF78_008865 [XFD11137.1]
GH33 (1): ABQF78_005990 [XFD10625.1]
GH35 (3): ABQF78_008855 (GalD) [XFD11527.1]; ABQF78_006060 [XFD10637.1]; ABQF78_012360 [XFD07888.1]
GH37 (1): ABQF78_003220 (TreA) [XFD10132.1]
GH39 (1): ABQF78_020295 [XFD09300.1]
GH43 (1): ABQF78_021155 [XFD09451.1]
GH43+CBM91 (4): ABQF78_000860 [XFD09719.1]; ABQF78_021060 [XFD11659.1]; ABQF78_015030 [XFD11595.1]; ABQF78_020825 [XFD09392.1]
GH51 (1): ABQF78_014955 [XFD08349.1]
GH53 (2): ABQF78_014615 [XFD08293.1]; ABQF78_002960 [XFD10086.1]
GH67 (1): ABQF78_021045 [XFD09430.1]
GH73 (1): ABQF78_009790 (FlgJ) [XFD11301.1]
GH74 (1): ABQF78_008845 [XFD11135.1]
GH77 (1): ABQF78_002170 [XFD09946.1]
GH84 (1): ABQF78_010230 [XFD11378.1]
GH92 (4): ABQF78_004135 [XFD10294.1]; ABQF78_021710 [XFD09543.1]; ABQF78_015560 [XFD08456.1]; ABQF78_006065 [XFD10638.1]
GH94 (1): ABQF78_020915 [XFD11657.1]
GH95 (1): ABQF78_008870 [XFD11138.1]
GH97 (2): ABQF78_012685 [XFD07944.1]; ABQF78_004940 [XFD10440.1]
GH103 (4): ABQF78_003570 (MltB) [XFD10192.1]; ABQF78_005550 [XFD10549.1]; ABQF78_021350 [XFD09482.1]; ABQF78_010785 [XFD07613.1]
GH113 (1): ABQF78_017690 [XFD08831.1]
GH125 (1): ABQF78_006070 [XFD11500.1]
GH144 (1): ABQF78_011350 [XFD07705.1]
GH186 (1): ABQF78_021275 [XFD09474.1]
GHnc (4): ABQF78_002375 [XFD09982.1]; ABQF78_012740 [XFD07954.1]; ABQF78_018210 [XFD08924.1]; ABQF78_014695 [XFD11589.1]
GT1 (2): ABQF78_012520 [XFD07917.1]; ABQF78_019740 [XFD09201.1]
GT2 (12): ABQF78_018020 [XFD08890.1]; ABQF78_006230 [XFD11503.1]; ABQF78_012530 [XFD07919.1]; ABQF78_017700 [XFD08832.1]; ABQF78_019675 [XFD09190.1]; ABQF78_008450 [XFD11063.1]; ABQF78_017710 [XFD08833.1]; ABQF78_003295 (MdoH) [XFD10146.1]; ABQF78_020425 [XFD09325.1]; ABQF78_018600 [XFD08996.1]; ABQF78_017735 [XFD11622.1]; ABQF78_019100 [XFD09085.1]
GT2+GT2+GT4 (1): ABQF78_009680 [XFD11541.1]
GT2+GTnc (1): ABQF78_005845 [XFD10601.1]
GT4 (8): ABQF78_008485 [XFD11069.1]; ABQF78_018740 [XFD09022.1]; ABQF78_004145 [XFD10296.1]; ABQF78_016260 [XFD08574.1]; ABQF78_018080 [XFD08900.1]; ABQF78_012585 [XFD07928.1]; ABQF78_008480 [XFD11525.1]; ABQF78_018060 [XFD08897.1]
GT5 (1): ABQF78_002155 (GlgA) [XFD09943.1]
GT9 (1): ABQF78_015990 [XFD08533.1]
GT19 (1): ABQF78_014075 (LpxB) [XFD08191.1]
GT20 (2): ABQF78_005305 (OtsA) [XFD10506.1]; ABQF78_005580 (GgpS) [XFD10555.1]
GT25 (1): ABQF78_001125 [XFD09767.1]
GT26 (1): ABQF78_012560 [XFD07923.1]
GT28 (1): ABQF78_017475 (MurG) [XFD11617.1]
GT30 (1): ABQF78_004160 (WaaA) [XFD10299.1]
GT32 (1): ABQF78_012260 [XFD07872.1]
GT41 (1): ABQF78_016735 [XFD08658.1]
GT51 (4): ABQF78_006225 (MtgA) [XFD10667.1]; ABQF78_005850 (MrcB) [XFD10602.1]; ABQF78_004595 [XFD10378.1]; ABQF78_015735 (PbpC) [XFD08489.1]
GT70 (1): ABQF78_012570 [XFD07925.1]
GT84+GH189+GH94 (1): ABQF78_010495 [XFD11417.1]
GT94 (1): ABQF78_012580 [XFD07927.1]
GT119 (2): ABQF78_003525 (RodA) [XFD10187.1]; ABQF78_017480 (FtsW) [XFD08793.1]
GT121 (2): ABQF78_019105 [XFD09086.1]; ABQF78_004150 [XFD10297.1]
GTnc (4): ABQF78_018055 [XFD11625.1]; ABQF78_003895 [XFD10254.1]; ABQF78_008285 [XFD11035.1]; ABQF78_003100 [XFD10114.1]
PL1 (2): ABQF78_006485 [XFD10710.1]; ABQF78_017880 [XFD08864.1]
PL3 (1): ABQF78_014805 [XFD08323.1]
PL4 (1): ABQF78_003965 [XFD10266.1]
PL10 (1): ABQF78_000670 (PelA) [XFD09685.1]
CE4 (1): ABQF78_001575 (PuuE) [XFD09842.1]
CE8 (1): ABQF78_000665 [XFD09684.1]
CE9 (1): ABQF78_003810 (NagA) [XFD10238.1]
CE11 (1): ABQF78_017445 (LpxC) [XFD08787.1]
CE12 (2): ABQF78_000885 [XFD09723.1]; ABQF78_000825 [XFD09712.1]
CE20 (2): ABQF78_021050 [XFD09431.1]; ABQF78_008850 [XFD11136.1]
CBM48+GH13 (5): ABQF78_002185 (GlgX) [XFD09949.1]; ABQF78_005160 (GlgX) [XFD10480.1]; ABQF78_002160 [XFD09944.1]; ABQF78_000790 (GlgB) [XFD09706.1]; ABQF78_002165 (TreZ) [XFD09945.1]
CBM50 (3): ABQF78_008635 [XFD11098.1]; ABQF78_019130 [XFD09091.1]; ABQF78_019310 [XFD09126.1]